A KEGG organism pathway
Organism: Hevea brasiliensis (rubber tree) (Eukaryotes > Plants > Eudicots > Spurge family)
The steps and any description are KEGG's general ones. This genome's genes are matched to them by orthology.

Genes:
- 110635112: LOW QUALITY PROTEIN: uncharacterized protein LOC110635112 [K07456]
- 110650374: single-stranded DNA-binding protein, mitochondrial-like isoform X1 [K03111]
- 110640569: single-stranded DNA-binding protein, mitochondrial-like [K03111]
- 110632976: DNA mismatch repair protein PMS1-like isoform X1 [K10858]
- 110636661: DNA mismatch repair protein MLH1 [K08734]
- 110653631: DNA mismatch repair protein MSH6 [K08737]
- 110654086: DNA mismatch repair protein MSH7 isoform X1 [K08737]
- 110651472: DNA mismatch repair protein MSH2 isoform X1 [K08735]
- 110641131: DNA mismatch repair protein MSH3 [K08736]
- 110660802: DNA mismatch repair protein MLH3 [K08739]
- 110668429: replication factor C subunit 1 isoform X1 [K10754]
- 110656986: replication factor C subunit 2 isoform X1 [K10755]
- 110648810: replication factor C subunit 4-like [K10755]
- 110655339: replication factor C subunit 2-like isoform X1 [K10755]
- 110642369: replication factor C subunit 2-like isoform X1 [K10755]
- 110663568: uncharacterized protein LOC110663568 [K10756]
- 110655740: replication factor C subunit 3 [K10756]
- 110655348: replication factor C subunit 3-like [K10756]
- 110672774: uncharacterized protein LOC110672774 [K10756]
- 110645361: uncharacterized protein LOC110645361 [K10756]
- 110666331: proliferating cell nuclear antigen-like [K04802]
- 110640656: proliferating cell nuclear antigen isoform X1 [K04802]
- 110644735: exonuclease 1-like [K10746; EC 3.1.-.-]
- 110651019: exonuclease 1 [K10746; EC 3.1.-.-]
- 110641469: exonuclease 1-like [K10746; EC 3.1.-.-]
- 110646262: replication protein A 70 kDa DNA-binding subunit E-like [K07466]
- 110636879: replication protein A 70 kDa DNA-binding subunit A [K07466]
- 110650282: replication protein A 70 kDa DNA-binding subunit B-like [K07466]
- 110660784: replication protein A 70 kDa DNA-binding subunit B [K07466]
- 110657273: replication protein A 32 kDa subunit A [K10739]
- 110658254: replication protein A 32 kDa subunit B [K10739]
- 110645967: replication protein A 14 kDa subunit B-like [K10740]
- 110665643: replication protein A 14 kDa subunit B-like [K10740]
- 110640231: replication protein A 14 kDa subunit A-like [K10740]
- 110661579: DNA polymerase delta catalytic subunit isoform X1 [K02327; EC 2.7.7.7]
- 110646195: DNA polymerase delta small subunit isoform X1 [K02328]
- 110670296: uncharacterized protein LOC110670296 isoform X1 [K03504]
- 110650011: uncharacterized protein LOC110650011 [K03504]
- 110647439: uncharacterized protein LOC110647439 isoform X1 [K03505]
- 110647441: uncharacterized protein LOC110647441 [K03505]
- 110659134: DNA ligase 1 [K10747; EC 6.5.1.1, 6.5.1.6, 6.5.1.7]

This pathway is Mismatch repair - Hevea brasiliensis (rubber tree).
KEGG pathway hbr03430
Class: Genetic Information Processing > Replication and repair

DNA mismatch repair (MMR) is a highly conserved biological pathway that plays a key role in maintaining genomic stability. MMR corrects DNA mismatches generated during DNA replication, thereby preventing mutations from becoming permanent in dividing cells. MMR also suppresses homologous recombination and was recently shown to play a role in DNA damage signaling. Defects in MMR are associated with genome-wide instability, predisposition to certain types of cancer including HNPCC, resistance to certain chemotherapeutic agents, and abnormalities in meiosis and sterility in mammalian systems. The Escherichia coli MMR pathway has been extensively studied and is well characterized. In E. coli, the mismatch-activated MutS-MutL-ATP complex licenses MutH to incise the nearest unmethylated GATC sequence. UvrD and an exonuclease generate a gap. This gap is filled by pol III and DNA ligase. The GATC sites are then methylated by Dam. Several human MMR proteins have been identified based on their homology to E. coli MMR proteins. These include human homologs of MutS and MutL. Although E. coli MutS and MutL proteins are homodimers, human MutS and MutL homologs are heterodimers. The role of hemimethylated dGATC sites as a signal for strand discrimination is not conserved from E. coli to human. Human MMR is presumed to be nick-directed in vivo, and is thought to discriminate daughter and template strands using a strand-specific nick.
